CTP biosynthesis via de novo pathway in Candidatus Riesia pediculicola USDA

Class: Pyrimidine metabolism. Proteins placed by automatic annotation (unreviewed entries).

Sub-pathway: UDP from UMP (UMPK route)
Step 1 of 1: UMP kinase (EC 2.7.4.22). Genes: pyrH (RIEPE_0359, D4G8E7)
  UMP + ATP = UDP + ADP [RHEA:24400]

Sub-pathway: CTP from UDP
Step 2 of 2: CTP synthase (glutamine hydrolyzing) (EC 6.3.4.2). Genes: pyrG (RIEPE_0212, D4G820)
  UTP + L-glutamine + ATP + H2O = CTP + L-glutamate + ADP + phosphate + 2 H(+) [RHEA:26426]
  UTP + NH4(+) + ATP = CTP + ADP + phosphate + 2 H(+) [RHEA:16597]
  L-glutamine + H2O = L-glutamate + NH4(+) [RHEA:15889]
